Enterobactin biosynthesis in Nitrosococcus halophilus Nc 4

Class: Siderophore biosynthesis. Proteins placed by automatic annotation (unreviewed entries).

Member. Genes: Nhal_1791 (D5C320)
  apo-[peptidyl-carrier protein] + CoA = holo-[peptidyl-carrier protein] + adenosine 3',5'-bisphosphate + H(+) [RHEA:46228]
  apo-[aryl-carrier protein] + CoA = holo-[aryl-carrier protein] + adenosine 3',5'-bisphosphate + H(+) [RHEA:48404]
